A KEGG organism pathway
Organism: Paralysiella testudinis (Prokaryotes > Bacteria > Betaproteobacteria > Paralysiella)
Genes are placed on KEGG's reference pathway by orthology. The organism may not use every step.

## Reactions
3-Oxopropanoate => Acetyl-CoA. 3-Oxopropanoate + CoA + NAD+ <=> Acetyl-CoA + CO2 + NADH + H+ (R00705, EC 1.2.1.18, 1.2.1.27). Catalysed by malonate-semialdehyde dehydrogenase (acetylating) / methylmalonate-semialdehyde dehydrogenase: JQU52_12050.
3-Oxopropanoate => Acetyl-CoA. 3-Oxopropanoate + CoA + NADP+ <=> Acetyl-CoA + CO2 + NADPH + H+ (R00706, EC 1.2.1.18). Catalysed by malonate-semialdehyde dehydrogenase (acetylating) / methylmalonate-semialdehyde dehydrogenase: JQU52_12050.
beta-Alanine <=> 3-Oxopropanoate. beta-Alanine + 2-Oxoglutarate <=> 3-Oxopropanoate + L-Glutamate (R00908, EC 2.6.1.19, 2.6.1.55). Catalysed by 4-aminobutyrate aminotransferase: gabT (JQU52_06905); taurine---2-oxoglutarate transaminase: JQU52_12055.
beta-Alanine => Pantothenate. ATP + (R)-Pantoate + beta-Alanine <=> AMP + Diphosphate + Pantothenate (R02473, EC 6.3.2.1). Catalysed by pantoate--beta-alanine ligase: JQU52_09395.

Name of this pathway: beta-Alanine metabolism - Paralysiella testudinis
KEGG pathway ptes00410
Class: Metabolism > Metabolism of other amino acids
